Cysteine degradation

Organism: Lolium perenne
Source: Plant Reactome R-LPR-1119612; GO: L-cysteine catabolic process (GO:0019448)

Inferred computationally, by protein orthology, from the curated rice pathway; names of forms and residue numbers follow that pathway's proteins.

Parent pathway: Amino acid catabolism

Steps (the source gives no order):

1. Conversion of L-Cys to L-Ala
Reaction: a protein L-cysteine + L-Cys -> L-Ala + a protein-S-sulfanylcysteine
Compartment: mitochondrial matrix
Catalysed by: LOC127346121, cysteine desulfurase activity (EC 2.8.1.7)
Where:
  L-Cys = L-cysteine zwitterion
  L-Ala = L-alanine zwitterion

2. Conversion of L-Cys to sulfide
Reaction: H2O + L-Cys -> NH3 + PYR + S(2-)
Compartment: cytosol
Catalysed by: KYUSg_chr3.19841, L-cysteine desulfhydrase activity (EC 4.4.1.1)
Where:
  PYR = pyruvate
  S(2-) = sulfide(2-)

3. Formation of sulfite
Reaction: S-sulfanylglutathione + H2O + O2 -> sulfite(2-) + GSH
Compartment: mitochondrial matrix
Catalysed by: KYUSg_chr3.26383, sulfur dioxygenase activity (EC 1.13.11.18)
Where:
  GSH = glutathione

4. Conversion of 3-mercaptopyruvate to pyruvate
Reaction: 3MPYR + HCN -> HSCN + PYR
Compartment: mitochondrial matrix
Catalysed by: KYUSg_chr5.2981 [cytosol], 3-mercaptopyruvate sulfurtransferase activity (EC 2.8.1.2)
Where:
  3MPYR = 3-mercaptopyruvate
  HCN = hydrogen cyanide
  HSCN = thiocyanate

Genes (4): KYUSg_chr3.19841, KYUSg_chr3.26383, KYUSg_chr5.2981, LOC127346121